5-methoxycarbonylmethyl-2-thiouridine-tRNA biosynthesis in Lonchura striata

Class: tRNA modification. Proteins placed by automatic annotation (unreviewed entries).

Member: molybdopterin-synthase adenylyltransferase (EC 2.7.7.80); molybdopterin synthase sulfurtransferase (EC 2.8.1.11). Genes: MOCS3 (RLOC_00006948, A0A218UL87)
  [molybdopterin-synthase sulfur-carrier protein]-C-terminal Gly-Gly + ATP + H(+) = [molybdopterin-synthase sulfur-carrier protein]-C-terminal Gly-Gly-AMP + diphosphate [RHEA:43616]
  [molybdopterin-synthase sulfur-carrier protein]-C-terminal Gly-Gly-AMP + S-sulfanyl-L-cysteinyl-[cysteine desulfurase] + AH2 = [molybdopterin-synthase sulfur-carrier protein]-C-terminal-Gly-aminoethanethioate + L-cysteinyl-[cysteine desulfurase] + A + AMP + 2 H(+) [RHEA:48612]
Other members. Genes: ELP6 (RLOC_00006255, A0A218UH42), IKBKAP (RLOC_00006775, A0A218UIA2), ELP4 (RLOC_00006761, A0A218UII8), CTU2 (RLOC_00007494, A0A218UTI5), URM1 (RLOC_00002630, A0A218V2D6), ELP2 (RLOC_00014800, A0A218VAY7)
